One subsystem of EMBL GEMs Truepera radiovictrix DSM 17093, a genome-scale metabolic model of Truepera radiovictrix DSM 17093: 3 reactions and 3 genes.
The model file names no subsystems; reactions are grouped by the subsystem or pathway that their identifiers have in BiGG, VMH, KEGG or MetaCyc, so a group may be only a fragment of its pathway.

1. Adenylate kinase (Inorganic triphosphate), EC 2.7.4.3
   AMP + Inorganic triphosphate <-> ADP + Diphosphate  (cytosol)
   Genes: WP_013177557.1

2. CTP synthase  NH3, EC 6.3.4.2
   ATP + Ammonium + UTP -> ADP + CTP + 2 H+ + Phosphate  (cytosol)
   Genes: WP_013178433.1

3. 5-Methylcytosine aminohydrolase, EC 3.5.4.1
   H+ + H2O + 5-Methylcytosine <-> Ammonium + Thymine  (cytosol)
   Genes: WP_083770910.1

Genes: WP_013177557.1, WP_013178433.1, WP_083770910.1

Subsystem: Nucleotide Metabolism